Organism: Pigmentiphaga aceris. Proteins placed by automatic annotation (unreviewed entries).

Other members. Genes: FXN63_05040 (A0A5C0AV99)

Pathway: UDP-alpha-D-xylose biosynthesis (nucleotide-sugar biosynthesis) in Pigmentiphaga aceris.
